Protein biosynthesis > ribosome biogenesis > small ribosomal subunit (SSU) > SSU proteome > component RPS19
Aquilegia oxysepala, MapMan bin assignment (PLAZA 5.0)

Identifier: 17.1.3.1.21
Parent bin: Protein biosynthesis > ribosome biogenesis > small ribosomal subunit (SSU) > SSU proteome

Genes assigned to this bin (3):
- Aqoxy3G00487
- Aqoxy6G02959
- Aqoxy3G03591
